Cysteine and methionine metabolism - Pseudomonas cimarronensis MAC6
KEGG pathway pcim00270
Organism: Pseudomonas cimarronensis MAC6 (Prokaryotes > Bacteria > other Gammaproteobacteria > Pseudomonadales)
Projected from a reference pathway through KEGG orthologs, so not all of it need apply to this organism.
Only part of this genome's gene assignments is listed here.
Class: Metabolism > Amino acid metabolism

Methionine degradation (module M00035, partly present)
Step 1: L-Methionine => S-Adenosyl-L-methionine. Orthophosphate + Diphosphate + S-Adenosyl-L-methionine <=> ATP + L-Methionine + H2O (R00177, EC 2.5.1.6). Catalysed by S-adenosylmethionine synthetase: metK (ACOCLD_04810).
Step 2: S-Adenosyl-L-methionine => S-Adenosyl-L-homocysteine. Reaction R04858.
Step 3: S-Adenosyl-L-homocysteine => L-Homocysteine. S-Adenosyl-L-homocysteine + H2O <=> Adenosine + L-Homocysteine (R00192, EC 3.13.2.1). Catalysed by adenosylhomocysteinase: ahcY (ACOCLD_04790).
Step 4: L-Serine + L-Homocysteine => L-Cystathionine. Reaction R01290.

Further reactions
* S-Methyl-5-thio-D-ribose 1-phosphate <=> S-Methyl-5-thio-D-ribulose 1-phosphate (R04420, EC 5.3.1.23). Catalysed by methylthioribose-1-phosphate isomerase: mtnA (ACOCLD_09370).
* 4-Phospho-L-aspartate => L-Aspartate 4-semialdehyde. L-Aspartate 4-semialdehyde + Orthophosphate + NADP+ <=> 4-Phospho-L-aspartate + NADPH + H+ (R02291, EC 1.2.1.11). Catalysed by aspartate-semialdehyde dehydrogenase: asd (ACOCLD_15505).
* L-Homocysteine => L-Methionine. 5-Methyltetrahydropteroyltri-L-glutamate + L-Homocysteine <=> Tetrahydropteroyltri-L-glutamate + L-Methionine (R04405, EC 2.1.1.14). Catalysed by 5-methyltetrahydropteroyltriglutamate--homocysteine methyltransferase: metE (ACOCLD_08475).
* L-Serine <=> O-Acetyl-L-serine. L-Serine + Acetyl-CoA <=> O-Acetyl-L-serine + CoA (R00586, EC 2.3.1.30). Catalysed by serine O-acetyltransferase: cysE (ACOCLD_07700).
* (S)-2-Aminobutanoate => gamma-L-Glutamyl-L-2-aminobutyrate. ATP + L-Glutamate + (S)-2-Aminobutanoate <=> ADP + Orthophosphate + gamma-L-Glutamyl-L-2-aminobutyrate (R10993, EC 6.3.2.2). Catalysed by glutamate---cysteine ligase: gshA (ACOCLD_04075).
* O-Phospho-L-serine <=> 3-Phosphonooxypyruvate. O-Phospho-L-serine + 2-Oxoglutarate <=> 3-Phosphonooxypyruvate + L-Glutamate (R04173, EC 2.6.1.52). Catalysed by phosphoserine aminotransferase: serC (ACOCLD_09380).
* O-Acetyl-L-serine => S-Sulfo-L-cysteine. O-Acetyl-L-serine + Thiosulfate <=> S-Sulfo-L-cysteine + Acetate (R03132, EC 2.5.1.144). Catalysed by S-sulfo-L-cysteine synthase (O-acetyl-L-serine-dependent): cysM (ACOCLD_14825).
